Organism: Seongchinamella unica. Proteins placed by automatic annotation (unreviewed entries).

Member: apolipoprotein N-acyltransferase (EC 2.3.1.269). Genes: lnt (E2F43_13345, A0A4V6PIW7)
  N-terminal S-1,2-diacyl-sn-glyceryl-L-cysteinyl-[lipoprotein] + a glycerophospholipid = N-acyl-S-1,2-diacyl-sn-glyceryl-L-cysteinyl-[lipoprotein] + a 2-acyl-sn-glycero-3-phospholipid + H(+) [RHEA:48228]

Pathway: lipoprotein biosynthesis (N-acyl transfer) (protein modification) in Seongchinamella unica.
